One subsystem of Gemmobacter-aquarius (paromita98/RECONSTRUCTION-OF-GENOME-SCALE-METABOLIC-MODEL), a genome-scale metabolic model of Paragemmobacter aquarius: 26 reactions and 1 gene.

1. 3-oxoadipate:NAD+ oxidoreductase, EC 1.3.1.32
   H+ + NADH + Maleylacetate -> NAD + 3-Oxoadipate  (cytosol)
   Genes: NZ_CP028918_1_301839_302882
   KEGG R02988; MetaNetX MNXR107871

2. 3-oxoadipate:NADP+ oxidoreductase, EC 1.3.1.32
   H+ + NADPH + Maleylacetate -> NADP + 3-Oxoadipate  (cytosol)
   Genes: NZ_CP028918_1_301839_302882
   KEGG R02989; MetaNetX MNXR107872

3. S-(2,2-dichloro-1-hydroxy)ethyl-glutathione 2,2-dichloroacetaldehyde-lyase (glutathione-forming), EC 2.5.1.18
   S-(2,2-Dichloro-1-hydroxy)ethyl glutathione -> GSH + 2,2-Dichloroacetaldehyde  (cytosol)
   KEGG R07091; MetaNetX MNXR110799

4. (1R)-hydroxy-(2R)-glutathionyl-1,2-dihydronaphthalene glutathione-lyase (epoxide-forming), EC 2.5.1.18
   GSH + (1R,2S)-Naphthalene epoxide <-> (1R)-Hydroxy-(2R)-glutathionyl-1,2-dihydronaphthalene  (cytosol)
   KEGG R07002; MetaNetX MNXR110715

5. (1R)-glutathionyl-(2R)-hydroxy-1,2-dihydronaphthalene glutathione-lyase (epoxide-forming), EC 2.5.1.18
   GSH + (1S,2R)-Naphthalene epoxide <-> (1R)-Glutathionyl-(2R)-hydroxy-1,2-dihydronaphthalene  (cytosol)
   KEGG R07003; MetaNetX MNXR110716

6. (1S)-hydroxy-(2S)-glutathionyl-1,2-dihydronaphthalene glutathione-lyase (epoxide-forming), EC 2.5.1.18
   GSH + (1S,2R)-Naphthalene epoxide <-> (1S)-Hydroxy-(2S)-glutathionyl-1,2-dihydronaphthalene  (cytosol)
   KEGG R07004; MetaNetX MNXR110717

7. 1-nitro-7-hydroxy-8-glutathionyl-7,8-dihydronaphthalene glutathione-lyase (epoxide-forming), EC 2.5.1.18
   GSH + 1-Nitronaphthalene-7,8-oxide <-> 1-Nitro-7-hydroxy-8-glutathionyl-7,8-dihydronaphthalene  (cytosol)
   KEGG R07023; MetaNetX MNXR110735

8. 1-nitro-7-glutathionyl-8-hydroxy-7,8-dihydronaphthalene glutathione-lyase (epoxide-forming), EC 2.5.1.18
   GSH + 1-Nitronaphthalene-7,8-oxide <-> 1-Nitro-7-glutathionyl-8-hydroxy-7,8-dihydronaphthalene  (cytosol)
   KEGG R07024; MetaNetX MNXR110736

9. 1-nitro-5-hydroxy-6-glutathionyl-5,6-dihydronaphthalene glutathione-lyase (epoxide-forming), EC 2.5.1.18
   GSH + 1-Nitronaphthalene-5,6-oxide <-> 1-Nitro-5-hydroxy-6-glutathionyl-5,6-dihydronaphthalene  (cytosol)
   KEGG R07025; MetaNetX MNXR110737

10. 1-nitro-5-glutathionyl-6-hydroxy-5,6-dihydronaphthalene glutathione-lyase (epoxide-forming), EC 2.5.1.18
   GSH + 1-Nitronaphthalene-5,6-oxide <-> 1-Nitro-5-glutathionyl-6-hydroxy-5,6-dihydronaphthalene  (cytosol)
   KEGG R07026; MetaNetX MNXR110738

11. 3,4-dihydro-3-hydroxy-4-S-glutathionyl bromobenzene glutathione-lyase (epoxide-forming), EC 2.5.1.18
   GSH + Bromobenzene-3,4-oxide <-> 3,4-Dihydro-3-hydroxy-4-S-glutathionyl bromobenzene  (cytosol)
   KEGG R07069; MetaNetX MNXR110777

12. 2,3-dihydro-2-S-glutathionyl-3-hydroxy bromobenzene glutathione-lyase (epoxide-forming), EC 2.5.1.18
   GSH + Bromobenzene-2,3-oxide <-> 2,3-Dihydro-2-S-glutathionyl-3-hydroxy bromobenzene  (cytosol)
   KEGG R07070; MetaNetX MNXR110778

13. 4,5-dihydro-4-hydroxy-5-S-glutathionyl-benzo[a]pyrene glutathione-lyase (epoxide-forming), EC 2.5.1.18
   GSH + Benzo[a]pyrene-4,5-oxide <-> 4,5-Dihydro-4-hydroxy-5-S-glutathionyl-benzo[a]pyrene  (cytosol)
   KEGG R07083; MetaNetX MNXR110791

14. 7,8-dihydro-7-hydroxy-8-S-glutathionyl-benzo[a]pyrene hydrolase, EC 2.5.1.18
   GSH + Benzo[a]pyrene-7,8-diol <-> H2O + 7,8-Dihydro-7-hydroxy-8-S-glutathionyl-benzo[a]pyrene  (cytosol)
   KEGG R07084; MetaNetX MNXR110792

15. 7,8-dihydro-7-hydroxy-8-S-glutathionyl-benzo[a]pyrene hydrolase, EC 2.5.1.18
   GSH + Benzo[a]pyrene-cis-7,8-dihydrodiol <-> H2O + 7,8-Dihydro-7-hydroxy-8-S-glutathionyl-benzo[a]pyrene  (cytosol)

16. 1,1-dichloroethylene-epoxide:glutathione S-(chloroepoxyethyl)transferase [2-(S-glutathionyl)acetyl-chloride-forming], EC 2.5.1.18
   GSH + 2,2-Dichlorooxirane <-> H+ + Cl- + 2-(S-Glutathionyl)acetyl chloride  (cytosol)
   KEGG R07092; MetaNetX MNXR110800

17. chloroacetyl-chloride:glutathione S-chloroacetyltransferase, EC 2.5.1.18
   GSH + Chloroacetyl chloride <-> H+ + Cl- + S-(2-Chloroacetyl)glutathione  (cytosol)
   KEGG R07093; MetaNetX MNXR110801

18. trichloroethene:glutathione S-(1,2-dichlorovinyl)transferase, EC 2.5.1.18
   GSH + TCE <-> H+ + Cl- + DCVG  (cytosol)
   KEGG R07100; MetaNetX MNXR110808

19. 2-(S-glutathionyl)acetyl-chloride:glutathione 2-(S-glutathionyl)acetyltransferase, EC 2.5.1.18
   GSH + 2-(S-Glutathionyl)acetyl chloride <-> H+ + Cl- + 2-(S-Glutathionyl)acetyl glutathione  (cytosol)
   KEGG R07094; MetaNetX MNXR110802

20. 1,2-dibromoethane:glutathione ethylenetransferase (episulfonium-forming), EC 2.5.1.18
   GSH + 1,2-Dibromoethane <-> H+ + 2 HBr + Glutathione episulfonium ion  (cytosol)
   KEGG R07113; MetaNetX MNXR110821

21. 2-bromoacetaldehyde:glutathione S-(formylmethyl)transferase, EC 2.5.1.18
   GSH + 2-Bromoacetaldehyde <-> H+ + HBr + S-(Formylmethyl)glutathione  (cytosol)
   KEGG R07116; MetaNetX MNXR110824

22. RX:glutathione R-transferase, EC 2.5.1.18
   GSH + RX <-> H+ + HX + R-S-Glutathione  (cytosol)

23. R-nitrile:glutathione R-transferase, EC 2.5.1.18
   GSH + R-CN <-> H+ + HCN + R-S-Glutathione  (cytosol)
   KEGG R08511; MetaNetX MNXR112054

24. 4-glutathionyl cyclophosphamide hydrolase, EC 2.5.1.18
   GSH + Aldophosphamide -> H2O + 4-Glutathionyl cyclophosphamide  (cytosol)
   KEGG R08280; MetaNetX MNXR111835

25. glutathione-S-transferase, EC 2.5.1.18
   GSH + 2,3-Epoxyaflatoxin B1 <-> Aflatoxin B1exo-8,9-epoxide-GSH  (cytosol)

26. maleylacetate reductase, EC 1.3.1.32
   H+ + NADH + 5-Methylmaleylacetate -> NAD + 2-Methyl-3-oxoadipate  (cytosol)
   Genes: NZ_CP028918_1_301839_302882

Subsystem: pentachlorophenol degradation